Coenzyme A biosynthesis in Kangiella profundi

Class: Cofactor biosynthesis. Proteins placed by automatic annotation (unreviewed entries).

Sub-pathway: CoA from (R)-pantothenate
Step 1 of 5: pantothenate kinase (EC 2.7.1.33). Genes: coaX (CW740_01855, A0A2K9AZE6)
  (R)-pantothenate + ATP = (R)-4'-phosphopantothenate + ADP + H(+) [RHEA:16373]
Step 3 of 5: phosphopantothenoylcysteine decarboxylase (EC 4.1.1.36); phosphopantothenate--cysteine ligase (CTP) (EC 6.3.2.5). Genes: coaBC (CW740_10360, A0A2K9APS2)
  N-[(R)-4-phosphopantothenoyl]-L-cysteine + H(+) = (R)-4'-phosphopantetheine + CO2 [RHEA:16793]
  (R)-4'-phosphopantothenate + L-cysteine + CTP = N-[(R)-4-phosphopantothenoyl]-L-cysteine + CMP + diphosphate + H(+) [RHEA:19397]
Step 4 of 5: pantetheine-phosphate adenylyltransferase (EC 2.7.7.3). Genes: coaD (CW740_10415, A0A2K9AT80)
  (R)-4'-phosphopantetheine + ATP + H(+) = 3'-dephospho-CoA + diphosphate [RHEA:19801]
Step 5 of 5: dephospho-CoA kinase (EC 2.7.1.24). Genes: coaE (CW740_03235, A0A2K9AD38)
  3'-dephospho-CoA + ATP = ADP + CoA + H(+) [RHEA:18245]
